Folate biosynthesis in Actinomyces oricola
Subsystem of 206043.3 (emmamglass/ProbioticsAndWomensHealth), a genome-scale metabolic model of Actinomyces oricola. It holds 11 reactions and 10 genes.
The model file names no subsystems; reactions are grouped by the subsystem or pathway that their identifiers have in BiGG, VMH, KEGG or MetaCyc, so a group may be only a fragment of its pathway.
The model names genes by KEGG entries, such as rha:RHA1_ro06665. These are probably homologs, not this organism's own genes.

- L-Glutamine + Chorismate <-> ADC + L-Glutamate in the cytosol. Aminodeoxychorismate Synthase (EC 2.6.1.85), encoded by rha:RHA1_ro06665 or rsa:RSal33209_1025 or glu:F0M17_12485.
- Dihydropteroate + ATP + L-Glutamate -> Dihydrofolate + ADP + Phosphate + H+ in the cytosol. 7,8-dihydrofolate synthetase (EC 6.3.2.12, 6.3.2.17), encoded by air:NCTC12972_01200.
- H2O + GTP -> 8-amino-2,12,12-trihydroxy-4,4a,5a,6,9,10,11,11a,12,12a-decahydro-[1,3,2]dioxaphosphinino[4',5':5,6]pyrano[3,2-g]pteridine 2-oxide + PPi + H+ in the cytosol. Molybdenum Cofactor Biosynthesis Protein 1 (EC 4.1.99.18), encoded by mtuh:I917_06110 or actp:B6G06_07350.
- H2O + GTP -> Formamidopyrimidine nucleoside triphosphate + H+ in the cytosol. Gtp 8,9-Hydrolase (EC 3.5.4.16), encoded by asla:NCTC11923_00998 or fnf:BSQ88_09570.
- H2O + Formamidopyrimidine nucleoside triphosphate <-> 2,5-Diaminopyrimidine nucleoside triphosphate + Formate + H+ in the cytosol. Formamidopyrimidine Nucleoside Triphosphate Amidohydrolase (EC 3.5.4.16), encoded by asla:NCTC11923_00998 or fnf:BSQ88_09570.
- 2,5-Diaminopyrimidine nucleoside triphosphate <-> 2,5-Diamino-6-(5'-triphosphoryl-3',4'-trihydroxy-2'-oxopentyl)- amino-4-oxopyrimidine in the cytosol. 2,5-Diaminopyrimidine Nucleoside Triphosphate Mutase (EC 3.5.4.16), encoded by asla:NCTC11923_00998 or fnf:BSQ88_09570.
- 2,5-Diamino-6-(5'-triphosphoryl-3',4'-trihydroxy-2'-oxopentyl)- amino-4-oxopyrimidine -> 7,8-Dihydroneopterin 3'-triphosphate + H2O in the cytosol. 2-Amino-4-Hydroxy-6-(Erythro-1,2,3-Trihydroxypropyl) Dihydropteridine Triphosphate Hydrolase (EC 3.5.4.16), encoded by asla:NCTC11923_00998 or fnf:BSQ88_09570.
- Dihydroneopterin <-> Glycolaldehyde + 6-hydroxymethyl dihydropterin in the cytosol. Dihydroneopterin Aldolase (EC 4.1.2.25), encoded by actz:CWT12_11235.
- 6-hydroxymethyl dihydropterin + ABEE <-> H2O + Dihydropteroate in the cytosol. 2-Amino-4-hydroxy-6-hydroxymethyl-7,8-dihydropteridine:4- (EC 2.5.1.15), encoded by ahw:NCTC11636_01238.
- ATP + 6-hydroxymethyl dihydropterin <-> AMP + 2 H+ + 2-Amino-4-hydroxy-6-hydroxymethyl-7-8-dihydropteridinediphosphate in the cytosol. 2-amino-4-hydroxy-6-hydroxymethyldihydropteridine diphosphokinase (EC 2.7.6.3), encoded by actz:CWT12_11235.
- ABEE + 2-Amino-4-hydroxy-6-hydroxymethyl-7-8-dihydropteridinediphosphate -> PPi + Dihydropteroate in the cytosol. (2-amino-4-hydroxy-7,8-dihydropteridin-6-yl)methyl-diphosphate:4-aminobenzoate 2-amino-4-hydroxydihydropteridine-6-methenyltransferase (EC 2.5.1.15), encoded by ahw:NCTC11636_01238.

Genes: rha:RHA1_ro06665, rsa:RSal33209_1025, glu:F0M17_12485, air:NCTC12972_01200, mtuh:I917_06110, actp:B6G06_07350, asla:NCTC11923_00998, fnf:BSQ88_09570, ahw:NCTC11636_01238, actz:CWT12_11235